Target: Clnk
Organism: Rattus norvegicus (translated from human by orthology)
Evidence: text mining, prediction, high-throughput screens or automatic expansion of pathway diagrams; not curated as such by hand
Identifier: A0A096MKD7

Text-mined or predicted regulation:
- A6HJ62 induces transcription of Clnk [ExTRI, GEREDB; PMID 15358227]
- Transcription factors without a cited paper, each regulates transcription of Clnk: A0A0G2JXN7, Batf, Nfkb1 [ENCODE-distal, ReMap, DoRothEA confidence D]; A0A8I5ZMQ8, Egr1, Esr1, Ets1, Fos, Foxa1, Gata2, Gata3, Mitf, Prdm14, Tal1, Tp53 [PAZAR, DoRothEA confidence D]; A6IXY6, A6JDG0, Atf2, Cdx2, Elf3, Nfkb2, Nr4a1, Relb, Smad3, Sox10, Tcf7, Terf1 [ReMap, DoRothEA confidence D]; A6JIQ4, Bcl11a, Bclaf1, Chd2, Ebf1, Ep300, Jund, Mef2a, Mef2c, Pax5, Rad21, Rxra, Smc3, Sp1, Tbp, Tcf12 [ENCODE-distal]; Runx1 [PAZAR, ReMap, DoRothEA confidence B]; Runx3 [ARACNe-GTEx, ReMap, DoRothEA confidence C]; Spi1 [ENCODE-distal, ENCODE-proximal]